KBase model GCF_000015305.1: Pyruvate metabolism
Organism: Mycolicibacterium vanbaalenii PYR-1
10 reactions and 11 genes.
The model file names no subsystems; reactions are grouped by the subsystem or pathway that their identifiers have in BiGG, VMH, KEGG or MetaCyc, so a group may be only a fragment of its pathway.

1. (S)-lactaldehyde:NAD+ oxidoreductase (rxn01053_c0), EC 1.2.1.-, 1.2.1.21, 1.2.1.22
   H2O + NAD + L-Lactaldehyde <=> NADH + 2 H+ + L-Lactate  (cytosol)
   Genes: MVAN_RS08280
   KEGG R01446

2. (S)-Lactate:ferricytochrome-c 2-oxidoreductase (rxn00145_c0), EC 1.1.2.3
   2 Cytochrome c3+ + L-Lactate <=> Pyruvate + 2 H+ + 2 Cytochrome c2+  (cytosol)
   Genes: MVAN_RS02235
   KEGG R00196

3. ATP:pyruvate,water phosphotransferase (rxn00147_c0), EC 2.7.9.2
   H2O + ATP + Pyruvate => Phosphate + AMP + Phosphoenolpyruvate + 3 H+  (cytosol)
   Genes: MVAN_RS20590
   KEGG R00199

4. phosphate:oxaloacetate carboxy-lyase (adding phosphate;phosphoenolpyruvate-forming) (rxn00251_c0), EC 4.1.1.31
   Phosphate + Oxaloacetate + H+ <=> H2O + CO2 + Phosphoenolpyruvate  (cytosol)
   Genes: MVAN_RS13595
   KEGG R00345

5. Acetyl phosphate phosphohydrolase (rxn00227_c0), EC 3.6.1.7
   H2O + Acetylphosphate => Phosphate + Acetate + H+  (cytosol)
   Genes: MVAN_RS10905
   KEGG R00317

6. (R)-S-Lactoylglutathione hydrolase (rxn01274_c0), EC 3.1.2.6
   H2O + (R)-S-Lactoylglutathione => GSH + H+ + D-Lactate  (cytosol)
   Genes: MVAN_RS13005
   KEGG R01736

7. (R)-S-Lactoylglutathione methylglyoxal-lyase (isomerizing) (rxn01834_c0), EC 4.4.1.5
   (R)-S-Lactoylglutathione <=> GSH + 2-Oxopropanal  (cytosol)
   Genes: MVAN_RS24250 and MVAN_RS00840
   KEGG R02530

8. acetyl-CoA:glyoxylate C-acetyltransferase (thioester-hydrolysing, carboxymethyl-forming) (rxn00330_c0), EC 2.3.3.9, 4.1.3.2
   H2O + Acetyl-CoA + Glyoxalate => CoA + H+ + L-Malate  (cytosol)
   Genes: MVAN_RS15550
   KEGG R00472

9. (S)-Malate:(acceptor) oxidoreductase (rxn00935_c0), EC 1.1.5.4
   FAD + H+ + L-Malate <=> Oxaloacetate + FADH2  (cytosol)
   Genes: MVAN_RS11530
   KEGG R01257

10. (S)-malate:NAD+ oxidoreductase (decarboxylating) (rxn00159_c0), EC 1.1.1.38, 1.1.1.39
   NAD + L-Malate => NADH + CO2 + Pyruvate  (cytosol)
   Genes: MVAN_RS22515
   KEGG R00214

Genes: MVAN_RS11530, MVAN_RS20590, MVAN_RS13595, MVAN_RS02235, MVAN_RS08280, MVAN_RS22515, MVAN_RS10905, MVAN_RS13005, MVAN_RS15550, MVAN_RS24250, MVAN_RS00840